Vitamin B12 metabolism in Bacteroides uniformis ERR2221281
Subsystem of AGORA2 Bacteroides uniformis ERR2221281, a genome-scale metabolic model of Bacteroides uniformis ERR2221281, version 2.01. It holds 21 reactions and 11 genes.

- Adenosyl cobyrinate diamide + 4 ATP + 4 L-glutamine + 4 Water → adenosyl-cobyric acid + 4 ADP + 4 L-glutamate + 4 proton + 4 hydrogenphosphate in the cytosol. adenosylcobyric acid synthase (glutamine-hydrolysing) (EC 6.3.5.10), encoded by ERR2221281.contigs.RAST.CDS.3436. MetaNetX MNXR81554.
- adenosyl-cobyric acid + 1-Aminopropan-2-ol + ATP → Adenosyl cobinamide + ADP + proton + hydrogenphosphate in the cytosol. adenosylcobinamide-phosphate synthase (EC 6.3.1.10), encoded by ERR2221281.contigs.RAST.CDS.3434. MetaNetX MNXR81553.
- Adenosyl cobinamide + ATP → Adenosyl cobinamide phosphate + ADP + proton in the cytosol. Adenosyl cobinamide kinase (EC 2.7.1.156), encoded by ERR2221281.contigs.RAST.CDS.3428. MetaNetX MNXR81559.
- Adenosyl cobinamide phosphate + GTP + proton → Adenosine-GDP-cobinamide + Diphosphate in the cytosol. Adenosyl cobinamide phosphate guanyltransferase (EC 2.7.1.156), encoded by ERR2221281.contigs.RAST.CDS.3428. MetaNetX MNXR356.
- Adenosine-GDP-cobinamide + N1-(alpha-D-ribosyl)-5,6-dimethylbenzimidazole → Adenosylcobalamin + GMP + proton in the cytosol. Adenosylcobalamin 5-phosphate synthase (EC 3.1.3.73), encoded by ERR2221281.contigs.RAST.CDS.3430. MetaNetX MNXR81563.
- Adenosyl cobinamide + GTP → Adenosyl cobinamide phosphate + GDP + proton in the cytosol. Adenosyl cobinamide kinase (GTP) (EC 2.7.1.156), encoded by ERR2221281.contigs.RAST.CDS.3428. MetaNetX MNXR85460.
- ATP + Cobinamide + proton ⇌ Adenosyl cobinamide + triphosphate(5-) in the cytosol. Cobinamide adenyltransferase (EC 2.5.1.17), no gene assigned. MetaNetX MNXR81868.
- adenosyl-cobyric acid + D-1-Aminopropan-2-ol O-phosphate + ATP → Adenosyl cobinamide phosphate + ADP + proton + hydrogenphosphate in the cytosol. adenosylcobinamide-phosphate synthase (EC 6.3.1.10), encoded by ERR2221281.contigs.RAST.CDS.3434. MetaNetX MNXR469.
- cobalt-precorrin 8 ⇌ Cobyrinate in the cytosol. precorrin-8X methylmutase (EC 5.4.1.2), encoded by ERR2221281.contigs.RAST.CDS.3465. MetaNetX MNXR82041.
- 2 S-Adenosyl-L-methionine + Coproporphyrinogen III → 2 Carbon dioxide + 2 5-Deoxyadenosine + 2 L-methionine + Protoporphyrinogen IX in the cytosol. Oxygen Independent coproporphyrinogen-III oxidase (EC 1.3.99.22), no gene assigned. MetaNetX MNXR1273.
- S-Adenosyl-L-methionine + Precorrin 3B → S-Adenosyl-L-homocysteine + 3 proton + Precorrin 4 in the cytosol. precorrin-3B C17-methyltransferase (EC 2.1.1.131), encoded by ERR2221281.contigs.RAST.CDS.3465. MetaNetX MNXR4114.
- S-Adenosyl-L-methionine + Precorrin 4 → S-Adenosyl-L-homocysteine + proton + Precorrin 5 in the cytosol. precorrin-4 C11-methyltransferase (EC 2.1.1.133), encoded by ERR2221281.contigs.RAST.CDS.3467. MetaNetX MNXR4113.
- S-Adenosyl-L-methionine + dihydrosirohydrochlorin → S-Adenosyl-L-homocysteine + proton + Precorrin 3 A in the cytosol. precorrin-2 C20-methyltransferase (EC 2.1.1.130), encoded by ERR2221281.contigs.RAST.CDS.3478. MetaNetX MNXR4115.
- proton + Precorrin 8 → Hydrogenobyrinate in the cytosol. precorrin-8X methylmutase (EC 5.4.1.2), encoded by ERR2221281.contigs.RAST.CDS.3465. MetaNetX MNXR83577.
- N1-(5-Phospho-alpha-D-ribosyl)-5,6-dimethylbenzimidazole + Water → hydrogenphosphate + N1-(alpha-D-ribosyl)-5,6-dimethylbenzimidazole in the cytosol. alpha-ribazole 5-phosphate phosphatase (EC 3.1.3.-), encoded by ERR2221281.contigs.RAST.CDS.3431. MetaNetX MNXR4671.
- Co2+ + sirohydrochlorin → cobalt-precorrin 2 + proton in the cytosol. sirohydrochlorin cobaltochelatase, irreversible (EC 4.99.1.3), encoded by ERR2221281.contigs.RAST.CDS.3463 or ERR2221281.contigs.RAST.CDS.3456. MetaNetX MNXR85382.
- S-Adenosyl-L-methionine + cobalt-precorrin 2 → S-Adenosyl-L-homocysteine + cobalt-precorrin 3 + proton in the cytosol. precorrin-2 C20-methyltransferase (EC 2.1.1.130), encoded by ERR2221281.contigs.RAST.CDS.3478. MetaNetX MNXR82029.
- S-Adenosyl-L-methionine + cobalt-precorrin 3 → S-Adenosyl-L-homocysteine + cobalt-precorrin 4 in the cytosol. precorrin-3B C17-methyltransferase (EC 2.1.1.131), encoded by ERR2221281.contigs.RAST.CDS.3465. MetaNetX MNXR68567.
- S-Adenosyl-L-methionine + cobalt-precorrin 4 → S-Adenosyl-L-homocysteine + cobalt-precorrin 5 + proton in the cytosol. precorrin-4 C11-methyltransferase (EC 2.1.1.133), encoded by ERR2221281.contigs.RAST.CDS.3467. MetaNetX MNXR68568.
- Fe2+ + sirohydrochlorin → 3 proton + Siroheme in the cytosol. sirohydrochlorin ferrochelatase (EC 2.1.1.107, 1.3.1.76, 4.99.1.4), encoded by ERR2221281.contigs.RAST.CDS.3456. MetaNetX MNXR69900.
- proton + L-Threonine O-3-phosphate → D-1-Aminopropan-2-ol O-phosphate + Carbon dioxide in the cytosol. threonine-phosphate decarboxylase (EC 4.1.1.81), encoded by ERR2221281.contigs.RAST.CDS.3435. MetaNetX MNXR5061.